A KEGG organism pathway
Organism: Neoarius graeffei (lesser salmon catfish) (Eukaryotes > Animals > Fishes > Siluriformes)
Projected from a reference pathway through KEGG orthologs, so not all of it need apply to this organism.

## Interactions and regulation (reference wiring, genes placed by orthology)
- tnfrsf1a activates fadd.
- fadd activates casp8 group (casp8, casp20, 132891923 [CASP8], 132891924 [CASP8]).
- casp8 group activates casp7.
- bida/bcl2l11/pmaip1 inhibits bcl2a/bcl2b/bcl2l1.
- bcl2a/bcl2b/bcl2l1 inhibits 132868836 [BAX]/zgc:153993.
- diabloa/diablob inhibits birc2/xiap.
- birc2/xiap inhibits casp9, casp7 and casp3a/casp3b.
- casp9 activates casp7 and casp3a/casp3b.
- 132889346 [HTRA2] inhibits birc2/xiap.
- septin4b/septin4a inhibits birc2/xiap.
- 132884278 [CYC] activates apaf1.
- apaf1 activates casp9.
- mapk8a group (mapk8a, mapk10, mapk9, mapk8b) indirectly activates apaf1.
- birc7 inhibits casp7.
- ngfra/nradd/ngfrb activates fadd.

## Genes
- apaf1 (132881618): apoptotic protease-activating factor [K02084]
- 132868836: apoptosis regulator BAX [K02159]
- zgc:153993 (132899209): apoptosis regulator BAX [K02159]
- bcl2a (132867226): apoptosis regulator Bcl-2 [K02161]
- bcl2b (132890945): apoptosis regulator Bcl-2 [K02161]
- casp3a (132883298): (RefSeq) caspase-3a [K02187; EC 3.4.22.56]
- casp3b (132890730): (RefSeq) caspase-3b [K02187; EC 3.4.22.56]
- fadd (132899205): FAS-associated death domain protein [K02373]
- bokb (132864806): Bcl-2-related ovarian killer protein [K02561]
- boka (132885277): Bcl-2-related ovarian killer protein [K02561]
- ngfra (132868723): tumor necrosis factor receptor superfamily member 16 [K02583]
- nradd (132886737): tumor necrosis factor receptor superfamily member 16 [K02583]
- ngfrb (132898010): tumor necrosis factor receptor superfamily member 16 [K02583]
- tnfrsf1a (132886835): tumor necrosis factor receptor superfamily member 1A [K03158]
- casp7 (132898387): (RefSeq) caspase-7 [K04397; EC 3.4.22.60]
- casp8 (132884909): (RefSeq) caspase-8 isoform X1 [K04398; EC 3.4.22.61]
- casp20 (132884910): (RefSeq) caspase 20, apoptosis-related cysteine peptidase [K04398; EC 3.4.22.61]
- 132891923: caspase-8-like [K04398; EC 3.4.22.61]
- 132891924: caspase-8-like isoform X1 [K04398; EC 3.4.22.61]
- casp9 (132896517): (RefSeq) caspase-9 [K04399; EC 3.4.22.62]
- mapk8a (132889433): (RefSeq) mitogen-activated protein kinase 8 isoform X1 [K04440; EC 2.7.11.24]
- mapk10 (132895126): (RefSeq) mitogen-activated protein kinase 10 isoform X1 [K04440; EC 2.7.11.24]
- mapk9 (132895607): (RefSeq) mitogen-activated protein kinase 9 [K04440; EC 2.7.11.24]
- mapk8b (132898107): (RefSeq) mitogen-activated protein kinase 8 isoform X1 [K04440; EC 2.7.11.24]
- bcl2l1 (132896943): Bcl-2-like 1 (apoptosis regulator Bcl-X) [K04570]
- xiap (132890767): (RefSeq) E3 ubiquitin-protein ligase XIAP [K04725; EC 2.3.2.27]
- bida (132888019): BH3 interacting domain death agonist [K04726]
- becn1 (132897959): beclin [K08334]
- 132889346: serine protease HTRA2, mitochondrial-like [K08669; EC 3.4.21.108]
- 132884278: cytochrome c [K08738]
- pmaip1 (132873786): phorbol-12-myristate-13-acetate-induced protein 1 [K10131]
- diabloa (132864607): diablo [K10522]
- diablob (132895365): diablo [K10522]
- birc6 (132894024): (RefSeq) baculoviral IAP repeat-containing protein 6 isoform X1 [K10586; EC 2.3.2.23]
- birc2 (132895460): baculoviral IAP repeat-containing protein 2/3 [K16060]
- birc7 (132896818): baculoviral IAP repeat-containing protein 7/8 [K16061]
- bcl2l11 (132889148): Bcl-2-like protein 11 [K16341]
- septin4b (132871541): septin 4 [K16943]
- septin4a (132895656): septin 4 [K16943]

Name of this pathway: Apoptosis - multiple species - Neoarius graeffei (lesser salmon catfish)
KEGG pathway ngra04215
Class: Cellular Processes > Cell growth and death
